Pathway: Pentose and glucuronate interconversions - Marinitoga aeolica
KEGG pathway maeo00040
Organism: Marinitoga aeolica (Prokaryotes > Bacteria > Thermotogota > Marinitoga)
Genes are placed on KEGG's reference pathway by orthology. The organism may not use every step.
Only part of this genome's gene assignments is listed here.
Class: Metabolism > Carbohydrate metabolism

Reactions:
* D-Ribulose 5-phosphate <=> D-Xylulose 5-phosphate (R01529, EC 5.1.3.1). Catalysed by ribulose-phosphate 3-epimerase: rpe (JRV97_07725).
